Ubiquinone biosynthesis in Henriciella algicola

Class: Cofactor biosynthesis. Proteins placed by automatic annotation (unreviewed entries).

Member: 4-hydroxybenzoate polyprenyltransferase (EC 2.5.1.39). Genes: ubiA (D1222_10575, A0A399RG38)
  all-trans-octaprenyl diphosphate + 4-hydroxybenzoate = 4-hydroxy-3-(all-trans-octaprenyl)benzoate + diphosphate [RHEA:27782]
Member: 2-methoxy-6-polyprenyl-1,4-benzoquinol methylase (EC 2.1.1.201); demethylmenaquinone methyltransferase (EC 2.1.1.163). Genes: ubiE (D1222_12850, A0A399RA15)
  a 2-methoxy-6-(all-trans-polyprenyl)benzene-1,4-diol + S-adenosyl-L-methionine = a 5-methoxy-2-methyl-3-(all-trans-polyprenyl)benzene-1,4-diol + S-adenosyl-L-homocysteine + H(+) [RHEA:28286]
  a 2-demethylmenaquinol + S-adenosyl-L-methionine = a menaquinol + S-adenosyl-L-homocysteine + H(+) [RHEA:42640]
Member: 3-demethylubiquinol 3-O-methyltransferase (EC 2.1.1.64); 2-polyprenyl-6-hydroxyphenol methylase (EC 2.1.1.222). Genes: ubiG (D1222_13270, A0A399R7L7)
  a 3-demethylubiquinol + S-adenosyl-L-methionine = a ubiquinol + S-adenosyl-L-homocysteine + H(+) [RHEA:44380]
  a 3-(all-trans-polyprenyl)benzene-1,2-diol + S-adenosyl-L-methionine = a 2-methoxy-6-(all-trans-polyprenyl)phenol + S-adenosyl-L-homocysteine + H(+) [RHEA:31411]
Other members. Genes: ubiB (D1222_12860, A0A399R931), D1222_06565 (A0A399RPN6)
